Threonine and Lysine Metabolism in Sporomusa sphaeroides DSM 2875
Subsystem of EMBL GEMs Sporomusa sphaeroides DSM 2875, a genome-scale metabolic model of Sporomusa sphaeroides DSM 2875. It holds 14 reactions and 16 genes.
The model file names no subsystems; reactions are grouped by the subsystem or pathway that their identifiers have in BiGG, VMH, KEGG or MetaCyc, so a group may be only a fragment of its pathway.

reaction | equation | compartment | EC | gene rule | PMID
Aspartate kinase | L-Aspartate + ATP <=> 4-Phospho-L-aspartate + ADP | cytosol | 2.7.2.4 | dapG or SPSPH_RS11950 | -
Aspartate-semialdehyde dehydrogenase | L-Aspartate 4-semialdehyde + NADP+ + Phosphate <=> 4-Phospho-L-aspartate + H+ + NADPH | cytosol | 1.2.1.11 | SPSPH_RS08870 | -
L-allo-threonine dehydrogenase | L-Allo-threonine + NADP+ <=> L-2-Amino-3-oxobutanoate + H+ + NADPH | cytosol | 1.1.1.381 | - | -
Homoserine dehydrogenase (NADPH) | L-Homoserine + NADP+ <=> L-Aspartate 4-semialdehyde + H+ + NADPH | cytosol | 1.1.1.3 | SPSPH_RS09435 | -
Dihydrodipicolinate synthase | L-Aspartate 4-semialdehyde + Pyruvate => 2,3-Dihydrodipicolinate + H+ + 2 H2O | cytosol | - | dapA or dapA or dapA | -
Dihydrodipicolinate reductase (NADPH) | 2,3-Dihydrodipicolinate + H+ + NADPH => NADP+ + 2,3,4,5-Tetrahydrodipicolinate | cytosol | 1.3.1.26 | dapB or dapB | -
Tetrahydrodipicolinate succinylase | H2O + Succinyl-CoA + 2,3,4,5-Tetrahydrodipicolinate => CoA + N-Succinyl-2-L-amino-6-oxoheptanedioate | cytosol | 2.3.1.117 | - | -
Succinyldiaminopimelate transaminase | 2-Oxoglutarate + N-Succinyl-LL-2,6-diaminoheptanedioate <=> L-Glutamate + N-Succinyl-2-L-amino-6-oxoheptanedioate | cytosol | 2.6.1.17 | SPSPH_RS10540 or WP_075755867.1 | -
Homoserine kinase | ATP + L-Homoserine => ADP + H+ + O-Phospho-L-homoserine | cytosol | 2.7.1.39 | thrB | -
Threonine synthase | H2O + O-Phospho-L-homoserine => Phosphate + L-Threonine | cytosol | 4.2.3.1 | SPSPH_RS02660 or SPSPH_RS04785 or thrC | -
Succinyl-diaminopimelate desuccinylase | H2O + N-Succinyl-LL-2,6-diaminoheptanedioate => LL-2,6-Diaminoheptanedioate + Succinate | cytosol | 3.5.1.18 | SPSPH_RS17545 | -
Diaminopimelate epimerase | LL-2,6-Diaminoheptanedioate <=> Meso-2,6-Diaminoheptanedioate | cytosol | 5.1.1.7 | dapF | -
Diaminopimelate decarboxylase | Meso-2,6-Diaminoheptanedioate + H+ => CO2 + L-Lysine | cytosol | 4.1.1.20 | lysA | -
Lysine decarboxylase | H+ + L-Lysine => 1,5-Diaminopentane + CO2 | cytosol | 4.1.1.18 | SPSPH_RS00825 | -

Genes: SPSPH_RS08870, dapG, SPSPH_RS11950, lysA, dapF, dapB, dapA, SPSPH_RS09435, thrB, SPSPH_RS00825, SPSPH_RS17545, SPSPH_RS10540, WP_075755867.1, SPSPH_RS02660, SPSPH_RS04785, thrC